Organism: Aegilops tauschii
Source: MapMan bin assignment (PLAZA 5.0)

Genes assigned to this bin (1):
- AET3Gv21147800

MapMan bin: Photosynthesis > photophosphorylation > chlororespiration > NADH dehydrogenase-like (NDH) complex > membrane subcomplex M > component NdhF
Identifier: 1.1.8.1.1.6
Parent bin: Photosynthesis > photophosphorylation > chlororespiration > NADH dehydrogenase-like (NDH) complex > membrane subcomplex M
